One subsystem of Path2Models BMID000000141889, a genome-scale metabolic model of Leishmania braziliensis MHOM/BR/75/M2904: 4 reactions and 7 genes.
The model assigns no subsystems; reactions are grouped by the KEGG pathway of their KEGG reaction, so a group may be only a fragment of its pathway. Arrows are two-way because the pipeline did not curate directions.

reaction | equation | compartment | EC | gene rule | PMID
R05916_c | UDP + MNXM9315 ⇌ UDP-N-acetyl-alpha-D-glucosamine(2-) + a 1-phosphatidyl-1D-myo-inositol | intracellular | 2.4.1.198 | LBRM_15_0840 or LBRM_35_5000 or LBRM_35_1900 or LBRM_33_1940 | -
R05919_c | Dolichyl phosphate + MNXM9293 ⇌ Dolichyl phosphate D-mannose + MNXM9282 | intracellular | - | GPI14 | -
MNXR16366_i | H2O + MNXM9315 ⇌ acetate + MNXM7902 | intracellular | 3.5.1.89 | LBRM_09_0060 | -
MNXR60657_i | sn-glycero-3-phosphoethanolamine zwitterion + MNXM7903 ⇌ MNXM13348 + 1,2-diacyl-sn-glycerol | intracellular | - | LBRM_24_0340 | -

Subsystem: Glycosylphosphatidylinositol(GPI)-anchor biosynthesis